# Protein translocation > nucleus > nucleocytoplasmic transport > nuclear pore complex (NPC) > outer ring

Organism: Phyllostachys edulis
Source: MapMan bin assignment (PLAZA 5.0)

Protein translocation > nucleus > nucleocytoplasmic transport > nuclear pore complex (NPC) > outer ring > scaffold nucleoporin (NUP160) (2):
- PH02Gene24767
- PH02Gene29396

Protein translocation > nucleus > nucleocytoplasmic transport > nuclear pore complex (NPC) > outer ring > scaffold nucleoporin (ELYS) (2):
PH02Gene27259, PH02Gene37796

Protein translocation > nucleus > nucleocytoplasmic transport > nuclear pore complex (NPC) > outer ring > scaffold nucleoporin (NUP107) (2):
- PH02Gene39329
- PH02Gene31176

Protein translocation > nucleus > nucleocytoplasmic transport > nuclear pore complex (NPC) > outer ring > scaffold nucleoporin (NUP133) (2):
PH02Gene08790, PH02Gene19173

Protein translocation > nucleus > nucleocytoplasmic transport > nuclear pore complex (NPC) > outer ring > scaffold nucleoporin (NUP96/MOS3) (1):
PH02Gene23036

Protein translocation > nucleus > nucleocytoplasmic transport > nuclear pore complex (NPC) > outer ring > scaffold nucleoporin (NUP75/85) (2):
PH02Gene15120, PH02Gene34622

Protein translocation > nucleus > nucleocytoplasmic transport > nuclear pore complex (NPC) > outer ring > scaffold nucleoporin (NUP43) (1):
- PH02Gene23901

Protein translocation > nucleus > nucleocytoplasmic transport > nuclear pore complex (NPC) > outer ring > scaffold nucleoporin (SEH1) (2):
PH02Gene33667 PH02Gene34754

Protein translocation > nucleus > nucleocytoplasmic transport > nuclear pore complex (NPC) > outer ring > scaffold nucleoporin (ALADIN) (1):
- PH02Gene39411

Protein translocation > nucleus > nucleocytoplasmic transport > nuclear pore complex (NPC) > outer ring > scaffold nucleoporin (RAE1) (4):
PH02Gene39270, PH02Gene36873, PH02Gene31632, PH02Gene47107

Identifier: 23.5.1.1.1
Parent bin: Protein translocation > nucleus > nucleocytoplasmic transport > nuclear pore complex (NPC)
Child terms with annotated genes: Protein translocation > nucleus > nucleocytoplasmic transport > nuclear pore complex (NPC) > outer ring > scaffold nucleoporin (NUP160) (2); Protein translocation > nucleus > nucleocytoplasmic transport > nuclear pore complex (NPC) > outer ring > scaffold nucleoporin (ELYS) (2); Protein translocation > nucleus > nucleocytoplasmic transport > nuclear pore complex (NPC) > outer ring > scaffold nucleoporin (NUP107) (2); Protein translocation > nucleus > nucleocytoplasmic transport > nuclear pore complex (NPC) > outer ring > scaffold nucleoporin (NUP133) (2); Protein translocation > nucleus > nucleocytoplasmic transport > nuclear pore complex (NPC) > outer ring > scaffold nucleoporin (NUP96/MOS3) (1); Protein translocation > nucleus > nucleocytoplasmic transport > nuclear pore complex (NPC) > outer ring > scaffold nucleoporin (NUP75/85) (2); Protein translocation > nucleus > nucleocytoplasmic transport > nuclear pore complex (NPC) > outer ring > scaffold nucleoporin (NUP43) (1); Protein translocation > nucleus > nucleocytoplasmic transport > nuclear pore complex (NPC) > outer ring > scaffold nucleoporin (SEH1) (2); Protein translocation > nucleus > nucleocytoplasmic transport > nuclear pore complex (NPC) > outer ring > scaffold nucleoporin (ALADIN) (1); Protein translocation > nucleus > nucleocytoplasmic transport > nuclear pore complex (NPC) > outer ring > scaffold nucleoporin (RAE1) (4)
